# Propanoate metabolism - Starkeya sp. ORNL1
KEGG pathway star00640
Organism: Starkeya sp. ORNL1 (Prokaryotes > Bacteria > Alphaproteobacteria > Starkeya)
Genes are placed on KEGG's reference pathway by orthology. The organism may not use every step.
Class: Metabolism > Carbohydrate metabolism

## Propanoyl-CoA metabolism, propanoyl-CoA => succinyl-CoA (module M00741, complete in this genome)
(1) Propanoyl-CoA => (S)-Methylmalonyl-CoA. ATP + Propanoyl-CoA + HCO3- <=> ADP + Orthophosphate + (S)-Methylmalonyl-CoA (R01859, EC 6.4.1.3). Catalysed by propionyl-CoA carboxylase alpha subunit: G3545_13155; propionyl-CoA carboxylase beta subunit: G3545_13150.
(2) (S)-Methylmalonyl-CoA <=> (R)-Methylmalonyl-CoA. (R)-Methylmalonyl-CoA <=> (S)-Methylmalonyl-CoA (R02765, EC 5.1.99.1). Catalysed by methylmalonyl-CoA/ethylmalonyl-CoA epimerase: mce (G3545_03930).
(3) (R)-Methylmalonyl-CoA <=> Succinyl-CoA (R00833, EC 5.4.99.2). Catalysed by methylmalonyl-CoA mutase: G3545_13160, scpA (G3545_13180).

## Further reactions
Propenoyl-CoA <=> 3-Hydroxypropionyl-CoA. 3-Hydroxypropionyl-CoA <=> Propenoyl-CoA + H2O (R03045, EC 4.2.1.17). Catalysed by enoyl-CoA hydratase: G3545_12545.
3-Oxopropanoate => Acetyl-CoA. 3-Oxopropanoate + CoA + NAD+ <=> Acetyl-CoA + CO2 + NADH + H+ (R00705, EC 1.2.1.18, 1.2.1.27). Catalysed by malonate-semialdehyde dehydrogenase (acetylating) / methylmalonate-semialdehyde dehydrogenase: G3545_21110.
3-Oxopropanoate => Acetyl-CoA. 3-Oxopropanoate + CoA + NADP+ <=> Acetyl-CoA + CO2 + NADPH + H+ (R00706, EC 1.2.1.18). Catalysed by malonate-semialdehyde dehydrogenase (acetylating) / methylmalonate-semialdehyde dehydrogenase: G3545_21110.
2-Methylcitrate => (Z)-But-2-ene-1,2,3-tricarboxylate. 2-Methylcitrate <=> (Z)-But-2-ene-1,2,3-tricarboxylate + H2O (R04424, EC 4.2.1.79). Catalysed by 2-methylcitrate dehydratase: G3545_07575, G3545_12765.
2-Methyl-trans-aconitate <=> (Z)-But-2-ene-1,2,3-tricarboxylate (R11264, EC 5.3.3.-). Catalysed by 2-methylaconitate isomerase: G3545_13555.
(2S,3R)-3-Hydroxybutane-1,2,3-tricarboxylate <=> Succinate. (2S,3R)-3-Hydroxybutane-1,2,3-tricarboxylate <=> Pyruvate + Succinate (R00409, EC 4.1.3.30). Catalysed by methylisocitrate lyase: prpB (G3545_28800).
Propanoyl-CoA <=> Propionyladenylate. Propionyladenylate + CoA <=> AMP + Propanoyl-CoA (R00926, EC 6.2.1.1, 6.2.1.17). Catalysed by acetyl-CoA synthetase: acs (G3545_25155); propionyl-CoA synthetase: G3545_24180.
Propionyladenylate <=> Propanoate. ATP + Propanoate <=> Diphosphate + Propionyladenylate (R01354, EC 6.2.1.1, 6.2.1.17). Catalysed by acetyl-CoA synthetase: acs; propionyl-CoA synthetase: G3545_24180.
Propanoate <=> Propanoyl-CoA. ATP + Propanoate + CoA <=> ADP + Orthophosphate + Propanoyl-CoA (R00920, EC 6.2.1.13). Catalysed by acetate---CoA ligase (ADP-forming): G3545_26980.
Propanoyl phosphate <=> Propanoyl-CoA. Propanoyl-CoA + Orthophosphate <=> Propanoyl phosphate + CoA (R00921, EC 2.3.1.8). Catalysed by phosphate acetyltransferase: G3545_11725.
Enzyme N6-(dihydrolipoyl)lysine => Enzyme N6-(lipoyl)lysine. Enzyme N6-(dihydrolipoyl)lysine + NAD+ <=> Enzyme N6-(lipoyl)lysine + NADH + H+ (R07618, EC 1.8.1.4). Catalysed by dihydrolipoyl dehydrogenase: G3545_22650, lpdA (G3545_03555).
Propanoate <=> Propanoyl phosphate. ATP + Propanoate <=> ADP + Propanoyl phosphate (R01353, EC 2.7.2.1). Catalysed by acetate kinase: G3545_27730.
3-Oxopropanoate <=> beta-Alanine. L-Alanine + 3-Oxopropanoate <=> Pyruvate + beta-Alanine (R00907, EC 2.6.1.18). Catalysed by beta-alanine--pyruvate transaminase: G3545_17430.
Acetyl-CoA => Malonyl-CoA. ATP + Acetyl-CoA + HCO3- <=> ADP + Orthophosphate + Malonyl-CoA (R00742, EC 6.4.1.2). Catalysed by acetyl-CoA carboxylase, biotin carboxylase subunit: accC (G3545_05765); acetyl-CoA carboxylase carboxyl transferase subunit alpha: G3545_25255; acetyl-CoA carboxylase carboxyl transferase subunit beta: G3545_17785; acetyl-CoA carboxylase biotin carboxyl carrier protein: G3545_15565, G3545_05760.
Malonyl-CoA => Acetyl-CoA. Malonyl-CoA <=> Acetyl-CoA + CO2 (R00233, EC 4.1.1.9). Catalysed by malonyl-CoA decarboxylase: G3545_00295.
(S)-Methylmalonate semialdehyde => Propanoyl-CoA. (S)-Methylmalonate semialdehyde + CoA + NAD+ <=> Propanoyl-CoA + CO2 + NADH + H+ (R00935, EC 1.2.1.27). Catalysed by malonate-semialdehyde dehydrogenase (acetylating) / methylmalonate-semialdehyde dehydrogenase: G3545_21110.
Succinate <=> Succinyl-CoA. ATP + Succinate + CoA <=> ADP + Orthophosphate + Succinyl-CoA (R00405, EC 6.2.1.5). Catalysed by succinyl-CoA synthetase alpha subunit: sucD (G3545_24630), G3545_26945; succinyl-CoA synthetase beta subunit: sucC (G3545_24635), G3545_26950.
Glycerone phosphate => Methylglyoxal. Glycerone phosphate <=> Methylglyoxal + Orthophosphate (R01016, EC 4.2.3.3). Catalysed by methylglyoxal synthase: G3545_09485.
Hydroxyacetone => Propane-1,2-diol. Propane-1,2-diol + NAD+ <=> Hydroxyacetone + NADH + H+ (R10717, EC 1.1.1.6). Catalysed by glycerol dehydrogenase: G3545_22280.
(S)-Lactaldehyde <=> Methylglyoxal. (S)-Lactaldehyde + NAD+ <=> Methylglyoxal + NADH + H+ (R10715, EC 1.1.1.6). Catalysed by glycerol dehydrogenase: G3545_22280.

## Compounds on the reference map, across all species
Acetyl-CoA; Succinate; Thiamin diphosphate; Malonyl-CoA; Succinyl-CoA; beta-Alanine; Propanoyl-CoA; 2-Oxobutanoate; Glycerone phosphate; Propanoate; (S)-Lactate; 3-Oxopropanoate; (S)-Lactaldehyde; Propanal; Acrylic acid; Methylglyoxal; Propane-1,2-diol; (S)-Methylmalonyl-CoA; Propynoate; Lactoyl-CoA; Propenoyl-CoA; 3-Hydroxypropanoate; (R)-Methylmalonyl-CoA; Methylmalonate; 2-Methylcitrate; beta-Alanyl-CoA; Propanoyl phosphate; (Z)-But-2-ene-1,2,3-tricarboxylate; (2S,3R)-3-Hydroxybutane-1,2,3-tricarboxylate; Hydroxyacetone; 3-Hydroxypropionyl-CoA; Propane-1-ol; Propionyladenylate; 2-Hydroxybutanoic acid; 3-Oxopropionyl-CoA; (S)-Methylmalonate semialdehyde; Enzyme N6-(lipoyl)lysine; Enzyme N6-(dihydrolipoyl)lysine; 2-(alpha-Hydroxypropyl)thiamine diphosphate; Enzyme N6-(S-propyldihydrolipoyl)lysine; 2-Methyl-trans-aconitate

## Modules complete in this genome
Propanoyl-CoA metabolism, propanoyl-CoA => succinyl-CoA (M00741)

## Related pathways
Glycolysis / Gluconeogenesis; Citrate cycle (TCA cycle); Glycine, serine and threonine metabolism; Cysteine and methionine metabolism; Valine, leucine and isoleucine degradation; beta-Alanine metabolism; Pyruvate metabolism; C5-Branched dibasic acid metabolism; Pantothenate and CoA biosynthesis
